MapMan bin: Solute transport > carrier-mediated transport > CDF superfamily > CDF family > iron/zinc cation transporter (Fe/Zn-CDF)
Species: Malus domestica
Database: MapMan bin assignment (PLAZA 5.0)
Identifier: 24.2.9.2.1
Parent bin: Solute transport > carrier-mediated transport > CDF superfamily > CDF family

Genes assigned to this bin (1):
- MD03G1284200
